Neuroactive ligand-receptor interaction - Lipotes vexillifer (Yangtze River dolphin)
KEGG pathway lve04080
Organism: Lipotes vexillifer (Yangtze River dolphin) (Eukaryotes > Animals > Mammals > Artiodactyla)
Genes are placed on KEGG's reference pathway by orthology. The organism may not use every step.
Class: Environmental Information Processing > Signaling molecules and interaction

[Interactions and regulation (reference wiring, genes placed by orthology)]
Acetylcholine activates CHRM1 group (CHRM1, CHRM2, CHRM3, CHRM4, CHRM5).
L-Adrenaline/L-Noradrenaline activates ADRA1A group (ADRA1A, ADRA1B, ADRA1D, ADRA2A, ADRA2B, ADRA2C, ADRB1, ADRB2, ADRB3).
Dopamine activates DRD1 group (DRD1, DRD2, DRD3, DRD4).
GHRL activates GHSR.
KISS1 activates KISS1R.
POMC activates MC2R/MC3R/MC4R.
F2 group (F2, PLG, CTSG, GZMA, 103082362 [PRSS1_2_3], 103082631 [PRSS1_2_3], 103090225 [CTSG], 103079469 [GZMA]) activates F2R group (F2R, F2RL1, F2RL2, F2RL3).
UTS2/UTS2B activates UTS2R.
AVP activates AVPR1A/AVPR1B/AVPR2.
Anandamide/2-Arachidonoylglycerol activates CNR1/CNR2.
2-Acetyl-1-alkyl-sn-glycero-3-phosphocholine activates PTAFR.
CALCB group (CALCB, ADM, ADM2, 103069617 [CALC], 103076060 [CALC], 103090842 [CALC]) activates CALCR/CALCRL.
CRH group (CRH, UCN, UCN3, UCN2) activates CRHR2/103090142 [CRHR1].
Calcitonin activates CALCR/CALCRL.
SLURP1 group (SLURP1, LYPD6, LYPD6B, LYNX1) activates CHRNA1 group (CHRNA1, CHRNA2, CHRNA3, CHRNA4, CHRNA5, CHRNA6, CHRNA7, CHRNA9, CHRNA10, CHRNB2, CHRNB3, CHRNB4, CHRND, CHRNE, CHRNG).
N-Acetylaspartylglutamate activates GRIN1 group (GRIN1, GRIN2A, GRIN2B, GRIN2C, GRIN2D, GRIN3A, GRIN3B).
4-Aminobutanoate activates GABRA5 group (GABRA5, GABRA1, GABRA4, GABRA6, GABRA2, GABRA3, GABRB3, GABRB2, GABRD, GABRE, GABRP, GABRR3, GABRR1, GABRR2, GABRQ, 103080373 [GABRB]).
Acetylcholine activates CHRNA1 group.
Serotonin activates HTR1F group (HTR1F, HTR1E, HTR1B, HTR1D, HTR1A, HTR2A, HTR2B, HTR2C, HTR4, HTR5A, HTR6, HTR7, 103081045 [HTR5]).
Histamine activates HRH1 group (HRH1, HRH2, HRH3, HRH4).
Tyramine/Tryptamine/Octopamine activates TAAR1.
MLN activates MLNR.
NMU/NMS activates NMUR1/NMUR2.
NPVF activates NPFFR1/NPFFR2.
PRLH activates PRLHR.
PMCH activates MCHR1/MCHR2.
GNRH1/GNRH2P activates GNRHR/103074337 [GNRHR].
TRH activates TRHR.
GIP activates GIPR.
GCG activates GCGR.
GCG activates GLP1R/GLP2R.
ATP/UTP/ADP activates P2RX1 group (P2RX1, P2RX2, P2RX3, P2RX4, P2RX5, P2RX7, P2RX6).
L-Glutamate activates GRIA1 group (GRIA1, GRIA2, GRIA3, GRIA4, GRIK1, GRIK2, GRIK3, GRIK4, GRIK5, GRID1, GRID2, GRIN1, GRIN2A, GRIN2B, GRIN2C, GRIN2D, GRIN3A, GRIN3B).
L-Aspartate activates GRIA1 group.
L-Cysteate activates GRIA1 group.
L-Homocysteic acid activates GRIA1 group.
AGT activates AGTR1/AGTR2.
NPY/PYY/PPY activates NPY1R group (NPY1R, NPY2R, NPY4R, NPY5R, GPR83, 103091033 [NPY6R]).
NPB activates NPBWR1/NPBWR2.
CGA/103074712 [FSHB] activates FSHR.
LHB/CGA activates LHCGR.
TSHB/CGA activates TSHR.
GPHA2/GPHB5 activates TSHR.
Melatonin activates MTNR1B/GPR50.
1-Acyl-sn-glycerol 3-phosphate activates LPAR4 group (LPAR4, LPAR1, LPAR2, LPAR3).
GHRH activates GHRHR.
PTH/PTH2 activates PTH1R/PTH2R.
ADCYAP1 activates ADCYAP1R1.
Glycine activates GLRA1 group (GLRA1, GLRA2, GLRA3, GLRB).
beta-Alanine activates GLRA1 group.
Taurine activates GLRA1 group.
N-Arachidonyldopamine activates TRPV1.
NMB/GRP activates NMBR/GRPR/BRS3.
KNG1 activates BDKRB1/BDKRB2.
C3 activates C3AR1.
Bombesin activates NMBR/GRPR/BRS3.
NTS activates NTSR1/NTSR2.
POMC group (POMC, PENK, PDYN, PNOC) activates OPRD1 group (OPRD1, OPRK1, OPRM1, OPRL1).
QRFP activates QRFPR.
Morphine activates OPRD1 group.
Endomorphin-1/Endomorphin-2 activates OPRD1 group.
Prostaglandin D2 activates PTGDR.
Prostaglandin E2 activates PTGER1 group (PTGER1, PTGER2, PTGER3, PTGER4).
Sphingosine 1-phosphate/Sphinganine 1-phosphate activates S1PR1 group (S1PR1, S1PR3, S1PR2, S1PR4, S1PR5).
Leukotriene B4 activates LTB4R2.
SCT activates SCTR.
VIP activates VIPR1/VIPR2.
N-Oleoyldopamine activates TRPV1.
Anandamide activates TRPV1.
Porphyrin activates TSPO2/TSPO.
Palmitoylethanolamide activates TRPV1.
C5 activates C5AR1.
CCK activates CCKAR/CCKBR.
VGF activates C3AR1.
OXT/103077121 [OXT] activates OXTR.
SST/CORT activates SSTR1 group (SSTR1, SSTR2, SSTR3, SSTR4, SSTR5).
HCRT activates HCRTR1/HCRTR2.
Prostaglandin F2alpha activates PTGFR.
Prostaglandin I2 activates PTGIR.
Thromboxane A2 activates TBXA2R.
AGT activates MAS1.
RLN3/INSL3/103077353 [RLN1_2] activates RXFP1 group (RXFP1, RXFP2, RXFP3, RXFP4, 103089676 [RXFP3]).
L-Glutamate/L-Aspartate/L-Cysteate activates GRM1 group (GRM1, GRM2, GRM3, GRM4, GRM5, GRM6, GRM7, GRM8, 103079834 [GRM7], 103084596 [GRM8], 103090583 [GRM8]).
GH1 activates GHR.
Cortisol activates NR3C1.
Triiodothyronine/Thyroxine activates THRA/THRB.
EDN1/EDN2/EDN3 activates EDNRA/EDNRB.
GAL activates GALR1/GALR2/GALR3.
SPX activates GALR1/GALR2/GALR3.
TAC1/TAC4 activates TACR1.
TAC1 activates TACR2.
TAC3 activates TACR3.
Adenosine activates ADORA1 group (ADORA1, ADORA2A, ADORA2B, ADORA3).
ATP/UTP/ADP activates P2RY2 group (P2RY2, P2RY1, P2RY4, P2RY6, LPAR6, P2RY10, LPAR4, GPR35, P2RY14, P2RY8, P2RY11, P2RY13).
Leukotriene C4/Leukotriene D4/Leukotriene E4 activates CYSLTR2.
4-Aminobutanoate activates GABBR2/GABBR1/GPR156.
LEP activates LEPR.
PRL activates PRLR.
Progesterone activates PGRMC2/PGRMC1.
Progesterone activates PAQR9.
Progesterone activates PGRMC2/PGRMC1.

[Genes]
103082362: cationic trypsin-like [K01312; EC 3.4.21.4]
103082631: anionic trypsin-like [K01312; EC 3.4.21.4]
F2 (103082406): prothrombin [K01313; EC 3.4.21.5]
PLG (103073034): plasminogen-like isoform X1 [K01315; EC 3.4.21.7]
CTSG (103088005): cathepsin G [K01319; EC 3.4.21.20]
103090225: cathepsin G-like [K01319; EC 3.4.21.20]
GZMA (103079185): granzyme A-like [K01352; EC 3.4.21.78]
103079469: granzyme A-like [K01352; EC 3.4.21.78]
KNG1 (103076963): kininogen-1 isoform X1 [K03898]
F2R (103078013): proteinase-activated receptor 1 [K03914]
BDKRB1 (103086124): B1 bradykinin receptor [K03915]
BDKRB2 (103085840): B2 bradykinin receptor [K03916]
C3 (103083690): complement C3 [K03990]
C5 (103085597): LOW QUALITY PROTEIN: complement C5 [K03994]
C3AR1 (103081469): C3a anaphylatoxin chemotactic receptor [K04009]
C5AR1 (103088737): C5a anaphylatoxin chemotactic receptor 1 [K04010]
CHRM1 (103070656): muscarinic acetylcholine receptor M1 isoform X1 [K04129]
CHRM2 (103070593): muscarinic acetylcholine receptor M2 [K04130]
CHRM3 (103069138): muscarinic acetylcholine receptor M3-like [K04131]
CHRM4 (103084511): muscarinic acetylcholine receptor M4 [K04132]
CHRM5 (103077653): muscarinic acetylcholine receptor M5 [K04133]
ADRA1A (103084741): alpha-1A adrenergic receptor [K04135]
ADRA1B (103083430): alpha-1B adrenergic receptor [K04136]
ADRA1D (103073579): alpha-1D adrenergic receptor [K04137]
ADRA2A (103085955): alpha-2A adrenergic receptor [K04138]
ADRA2B (103090019): alpha-2B adrenergic receptor [K04139]
ADRA2C (103074700): alpha-2C adrenergic receptor [K04140]
ADRB1 (103082012): beta-1 adrenergic receptor [K04141]
ADRB2 (103071524): beta-2 adrenergic receptor [K04142]
ADRB3 (103074465): LOW QUALITY PROTEIN: beta-3 adrenergic receptor [K04143]
DRD1 (103077666): D(1A) dopamine receptor [K04144]
DRD2 (103091269): D(2) dopamine receptor isoform X1 [K04145]
DRD3 (103075834): D(3) dopamine receptor isoform X1 [K04146]
DRD4 (103077762): LOW QUALITY PROTEIN: D(4) dopamine receptor [K04147]
HRH1 (103072476): histamine H1 receptor [K04149]
HRH2 (103078220): histamine H2 receptor [K04150]
HRH3 (103073697): LOW QUALITY PROTEIN: histamine H3 receptor [K04151]
HRH4 (103084188): LOW QUALITY PROTEIN: histamine receptor H4 [K04152]
HTR1F (103071637): 5-hydroxytryptamine receptor 1F [K04153]
HTR1E (103073551): 5-hydroxytryptamine receptor 1E [K04153]
HTR1B (103079121): 5-hydroxytryptamine receptor 1B [K04153]
HTR1D (103084333): LOW QUALITY PROTEIN: 5-hydroxytryptamine (serotonin) receptor 1D, G protein-coupled [K04153]
HTR1A (103088403): 5-hydroxytryptamine receptor 1A [K04153]
HTR2A (103073903): 5-hydroxytryptamine receptor 2A [K04157]
HTR2B (103080324): 5-hydroxytryptamine receptor 2B [K04157]
HTR2C (103082384): 5-hydroxytryptamine receptor 2C [K04157]
HTR4 (103070680): 5-hydroxytryptamine receptor 4 isoform X1 [K04160]
HTR5A (103078848): 5-hydroxytryptamine receptor 5A [K04161]
103081045: LOW QUALITY PROTEIN: 5-hydroxytryptamine receptor 5B-like [K04161]
HTR6 (103073136): LOW QUALITY PROTEIN: 5-hydroxytryptamine receptor 6 [K04162]
HTR7 (103075673): 5-hydroxytryptamine receptor 7 isoform X1 [K04163]
AGTR1 (103090648): type-1 angiotensin II receptor [K04166]
AGTR2 (103072424): type-2 angiotensin II receptor-like [K04167]
NMBR (103086881): LOW QUALITY PROTEIN: neuromedin-B receptor [K04168]
GRPR (103085021): gastrin-releasing peptide receptor [K04169]
BRS3 (103090508): bombesin receptor subtype-3 [K04170]
APLNR (103070098): apelin receptor [K04174]
CCKAR (103077872): cholecystokinin receptor type A [K04194]
CCKBR (103078567): gastrin\/cholecystokinin type B receptor isoform X1 [K04195]
EDNRA (103068976): endothelin-1 receptor isoform X1 [K04197]
EDNRB (103071062): endothelin B receptor [K04198]
MC2R (103083957): adrenocorticotropic hormone receptor isoform X1 [K04200]
MC3R (103079621): melanocortin receptor 3 [K04201]
MC4R (103084384): melanocortin receptor 4 [K04202]
NPY1R (103083239): neuropeptide Y receptor type 1 [K04204]
NPY2R (103079929): neuropeptide Y receptor type 2 [K04205]
NPY4R (103070375): neuropeptide Y receptor type 4 [K04206]
NPY5R (103083513): neuropeptide Y receptor type 5 [K04207]
103091033: neuropeptide Y receptor type 6-like [K04208]
GPR83 (103075693): probable G-protein coupled receptor 83 [K04210]
NTSR1 (103088395): neurotensin receptor type 1 [K04211]
NTSR2 (103080306): LOW QUALITY PROTEIN: neurotensin receptor type 2 [K04212]
OPRD1 (103083968): delta-type opioid receptor [K04213]
OPRK1 (103070226): kappa-type opioid receptor [K04214]
OPRM1 (103089621): mu-type opioid receptor isoform X1 [K04215]
OPRL1 (103079141): nociceptin receptor isoform X1 [K04216]
SSTR1 (103085366): somatostatin receptor type 1 [K04217]
SSTR2 (103091199): somatostatin receptor type 2 [K04218]
SSTR3 (103076809): somatostatin receptor type 3 [K04219]
SSTR4 (103088108): LOW QUALITY PROTEIN: somatostatin receptor type 4 [K04220]
SSTR5 (103076265): somatostatin receptor type 5 [K04221]
TACR1 (103078361): substance-P receptor [K04222]
TACR2 (103090391): LOW QUALITY PROTEIN: substance-K receptor [K04223]
TACR3 (103087337): neuromedin-K receptor [K04224]
AVPR1A (103084102): vasopressin V1a receptor [K04226]
AVPR1B (103079749): vasopressin V1b receptor [K04227]
AVPR2 (103069934): vasopressin V2 receptor [K04228]
OXTR (103082873): oxytocin receptor [K04229]
GALR1 (103083379): galanin receptor type 1 [K04230]
GALR2 (103072840): LOW QUALITY PROTEIN: galanin receptor type 2 [K04231]
GALR3 (103071652): galanin receptor type 3 [K04232]
F2RL1 (103077744): proteinase-activated receptor 2 [K04234]
F2RL2 (103078290): proteinase-activated receptor 3 isoform X1 [K04235]
F2RL3 (103071951): proteinase-activated receptor 4 [K04236]
HCRTR1 (103087704): orexin receptor type 1 [K04238]
HCRTR2 (103068336): orexin receptor type 2 [K04239]
NPFFR1 (103090133): LOW QUALITY PROTEIN: neuropeptide FF receptor 1 [K04240]
UTS2R (103076300): urotensin-2 receptor [K04241]
FSHR (103071815): follicle-stimulating hormone receptor-like isoform X1 [K04247]
LHCGR (103091028): lutropin-choriogonadotropic hormone receptor isoform X1 [K04248]
TSHR (103074120): thyrotropin receptor isoform X1 [K04249]
PTGER1 (103071905): prostaglandin E2 receptor EP1 subtype [K04258]
PTGER2 (103069314): LOW QUALITY PROTEIN: prostaglandin E2 receptor EP2 subtype [K04259]
PTGER3 (103075713): prostaglandin E2 receptor EP3 subtype isoform X1 [K04260]
PTGER4 (103075612): prostaglandin E2 receptor EP4 subtype [K04261]
PTGFR (103081415): prostaglandin F2-alpha receptor isoform X1 [K04262]
PTGIR (103091387): prostacyclin receptor [K04263]
TBXA2R (103081517): thromboxane A2 receptor [K04264]
ADORA1 (103087697): adenosine receptor A1 isoform X1 [K04265]
ADORA2A (103076694): adenosine receptor A2a [K04266]
ADORA2B (103078017): adenosine receptor A2b [K04267]
ADORA3 (103069983): adenosine receptor A3-like [K04268]
P2RY2 (103089735): P2Y purinoceptor 2 [K04269]
P2RY1 (103075329): P2Y purinoceptor 1-like [K04270]
P2RY4 (103068968): P2Y purinoceptor 4 [K04271]
P2RY6 (103089997): P2Y purinoceptor 6 [K04272]
LPAR6 (103071883): lysophosphatidic acid receptor 6 [K04273]
P2RY10 (103077751): putative P2Y purinoceptor 10-like [K04274]
LPAR4 (103078023): lysophosphatidic acid receptor 4 isoform X1 [K04275]
GPR35 (103081290): LOW QUALITY PROTEIN: G protein-coupled receptor 35 [K04276]
CNR1 (103088810): cannabinoid receptor 1 isoform X1 [K04277]
CNR2 (103070022): cannabinoid receptor 2 [K04278]
PTAFR (103078859): platelet-activating factor receptor [K04279]
103074337: putative gonadotropin-releasing hormone II receptor-like [K04280]
GNRHR (103079467): gonadotropin releasing hormone receptor [K04280]
TRHR (103080066): thyrotropin-releasing hormone receptor [K04282]
GHSR (103089904): growth hormone secretagogue receptor type 1 [K04284]
MTNR1B (103081738): LOW QUALITY PROTEIN: melatonin receptor type 1B [K04286]
GPR50 (103085328): melatonin-related receptor [K04287]
S1PR1 (103090195): sphingosine 1-phosphate receptor 1 [K04288]
LPAR1 (103091078): lysophosphatidic acid receptor 1 [K04289]
S1PR3 (103077847): sphingosine 1-phosphate receptor 3 [K04290]
LPAR2 (103074802): lysophosphatidic acid receptor 2 [K04291]
S1PR2 (103078956): sphingosine 1-phosphate receptor 2 isoform X1 [K04292]
S1PR4 (103077207): sphingosine 1-phosphate receptor 4 isoform X1 [K04293]
LPAR3 (103073033): lysophosphatidic acid receptor 3 [K04294]
S1PR5 (103083329): sphingosine 1-phosphate receptor 5 [K04295]
LTB4R2 (103075220): LOW QUALITY PROTEIN: leukotriene B4 receptor 2 [K04297]
P2RY14 (103083254): P2Y purinoceptor 14 [K04299]
MAS1 (103075000): proto-oncogene Mas [K04303]
RXFP1 (103077856): relaxin receptor 1 isoform X1 [K04306]
RXFP2 (103070595): LOW QUALITY PROTEIN: relaxin receptor 2 [K04307]
PRLHR (103073195): prolactin-releasing peptide receptor [K04314]
MCHR1 (103080939): melanin-concentrating hormone receptor 1 [K04320]
CYSLTR2 (103070960): cysteinyl leukotriene receptor 2 [K04323]
PTGDR (103080799): prostaglandin D2 receptor [K04332]
CALCR (103076900): calcitonin receptor [K04576]
CALCRL (103085692): calcitonin gene-related peptide type 1 receptor [K04577]
103090142: corticotropin-releasing factor receptor 1-like [K04578]
CRHR2 (103085744): corticotropin-releasing factor receptor 2 isoform X1 [K04579]
GIPR (103072957): gastric inhibitory polypeptide receptor [K04580]
GLP1R (103086463): glucagon-like peptide 1 receptor [K04581]
GLP2R (103079601): glucagon-like peptide 2 receptor [K04582]
GCGR (103083609): glucagon receptor [K04583]
GHRHR (103087131): growth hormone-releasing hormone receptor isoform X1 [K04584]
PTH1R (103085399): parathyroid hormone\/parathyroid hormone-related peptide receptor isoform X1 [K04585]
PTH2R (103085275): LOW QUALITY PROTEIN: parathyroid hormone 2 receptor [K04586]
ADCYAP1R1 (103087589): pituitary adenylate cyclase-activating polypeptide type I receptor isoform X1 [K04587]
SCTR (103089374): LOW QUALITY PROTEIN: secretin receptor [K04588]
VIPR1 (103076661): vasoactive intestinal polypeptide receptor 1 isoform X1 [K04589]
VIPR2 (103081433): vasoactive intestinal polypeptide receptor 2 [K04590]
GRM1 (103085587): metabotropic glutamate receptor 1 isoform X1 [K04603]
GRM5 (103089884): metabotropic glutamate receptor 5 isoform X1 [K04604]
GRM2 (103079932): metabotropic glutamate receptor 2 [K04605]
GRM3 (103089829): metabotropic glutamate receptor 3 isoform X1 [K04606]
GRM4 (103071494): metabotropic glutamate receptor 4 isoform X1 [K04607]
GRM6 (103072025): metabotropic glutamate receptor 6 [K04608]
103079834: metabotropic glutamate receptor 7-like [K04609]
GRM7 (103080976): metabotropic glutamate receptor 7-like isoform X1 [K04609]
103084596: metabotropic glutamate receptor 8-like [K04610]
GRM8 (103086677): metabotropic glutamate receptor 8 [K04610]
103090583: metabotropic glutamate receptor 8-like [K04610]
GABBR2 (103073046): gamma-aminobutyric acid type B receptor subunit 2 [K04615]
GABBR1 (103089312): gamma-aminobutyric acid type B receptor subunit 1 [K04615]
GPR156 (103073749): probable G-protein coupled receptor 156 isoform X1 [K04617]
CHRNA1 (103088163): nicotinic acetylcholine receptor alpha-1 [K04803]
CHRNA2 (103082889): nicotinic acetylcholine receptor alpha-2 [K04804]
CHRNA3 (103090293): neuronal acetylcholine receptor subunit alpha-3 [K04805]
CHRNA4 (103085907): neuronal acetylcholine receptor subunit alpha-4 [K04806]
CHRNA5 (103089770): nicotinic acetylcholine receptor alpha-5 [K04807]
CHRNA6 (103069464): nicotinic acetylcholine receptor alpha-6 [K04808]
CHRNA7 (103084703): neuronal acetylcholine receptor subunit alpha-7-like [K04809]
CHRNA9 (103091556): neuronal acetylcholine receptor subunit alpha-9 [K04810]
CHRNA10 (103087938): nicotinic acetylcholine receptor alpha-10 [K04811]
CHRNB2 (103077541): neuronal acetylcholine receptor subunit beta-2 [K04813]
CHRNB3 (103087085): nicotinic acetylcholine receptor beta-3 [K04814]
CHRNB4 (103069815): LOW QUALITY PROTEIN: neuronal acetylcholine receptor subunit beta-4 [K04815]
CHRND (103084802): nicotinic acetylcholine receptor delta [K04816]
CHRNE (103069465): nicotinic acetylcholine receptor epsilon [K04817]
CHRNG (103085272): nicotinic acetylcholine receptor gamma [K04818]
TAAR1 (103080127): trace amine-associated receptor 1 [K05051]
NMUR1 (103090067): neuromedin-U receptor 1 [K05052]
NMUR2 (103073416): neuromedin-U receptor 2-like [K05053]
MCHR2 (103073154): LOW QUALITY PROTEIN: melanin-concentrating hormone receptor 2 [K05054]
LEPR (103074895): leptin receptor isoform X1 [K05062]
GHR (103069416): growth hormone receptor isoform X1 [K05080]
PRLR (103079910): prolactin receptor isoform X1 [K05081]
GABRA5 (103077993): gamma-aminobutyric acid receptor subunit alpha [K05175]
GABRA1 (103078584): gamma-aminobutyric acid receptor subunit alpha [K05175]
GABRA4 (103078967): gamma-aminobutyric acid receptor subunit alpha [K05175]
GABRA6 (103079058): gamma-aminobutyric acid receptor subunit alpha [K05175]
GABRA2 (103079889): gamma-aminobutyric acid receptor subunit alpha [K05175]
GABRA3 (103086443): gamma-aminobutyric acid receptor subunit alpha [K05175]
GABRB3 (103070748): gamma-aminobutyric acid receptor subunit beta [K05181]
GABRB2 (103079338): gamma-aminobutyric acid receptor subunit beta [K05181]
103080373: gamma-aminobutyric acid receptor subunit beta [K05181]
GABRD (103069702): gamma-aminobutyric acid receptor subunit delta [K05184]
GABRE (103086158): gamma-aminobutyric acid receptor subunit epsilon [K05185]
GABRP (103070407): gamma-aminobutyric acid receptor subunit pi [K05189]
GABRR3 (103079696): gamma-aminobutyric acid receptor subunit rho [K05190]
GABRR1 (103085020): gamma-aminobutyric acid receptor subunit rho [K05190]
GABRR2 (103085300): gamma-aminobutyric acid receptor subunit rho [K05190]
GABRQ (103073736): gamma-aminobutyric acid receptor subunit theta [K05192]
GLRA1 (103073547): glycine receptor subunit alpha-1 isoform X1 [K05193]
GLRA2 (103090089): glycine receptor alpha-2 [K05194]
GLRA3 (103090211): glycine receptor alpha-3 [K05195]
GLRB (103077745): glycine receptor subunit beta [K05196]
GRIA1 (103072223): glutamate receptor 1 [K05197]
GRIA2 (103076655): glutamate receptor 2 [K05198]
GRIA3 (103085654): glutamate receptor 3 [K05199]
GRIA4 (103079943): glutamate receptor 4 [K05200]
GRIK1 (103069170): glutamate receptor, ionotropic kainate 1 [K05201]
GRIK2 (103075773): glutamate receptor, ionotropic kainate 2 [K05202]
GRIK3 (103074493): glutamate receptor, ionotropic kainate 3 [K05203]
GRIK4 (103084107): glutamate receptor, ionotropic kainate 4 [K05204]
GRIK5 (103069384): glutamate receptor, ionotropic kainate 5 [K05205]
GRID1 (103089878): glutamate receptor delta-1 subunit [K05206]
GRID2 (103077881): glutamate receptor delta-2 subunit [K05207]
GRIN1 (103085162): glutamate receptor ionotropic, NMDA 1 isoform X1 [K05208]
GRIN2A (103091670): glutamate receptor ionotropic, NMDA 2A [K05209]
GRIN2B (103082207): glutamate receptor ionotropic, NMDA 2B [K05210]
GRIN2C (103086451): glutamate receptor ionotropic, NMDA 2C [K05211]
GRIN2D (103076743): glutamate receptor ionotropic, NMDA 2D [K05212]
GRIN3A (103079120): glutamate receptor ionotropic, NMDA 3A [K05213]
GRIN3B (103086377): glutamate receptor ionotropic, NMDA 3B [K05214]
P2RX1 (103075554): P2X purinoceptor 1 [K05215]
P2RX2 (103075363): P2X purinoceptor 2 [K05216]
P2RX3 (103069544): P2X purinoceptor 3 [K05217]
P2RX4 (103091066): P2X purinoceptor 4 [K05218]
P2RX5 (103074692): P2X purinoceptor 5 [K05219]
P2RX7 (103091614): P2X purinoceptor 7 [K05220]
P2RX6 (103079189): P2X purinoceptor 6 [K05221]
TRPV1 (103077082): transient receptor potential cation channel subfamily V member 1 [K05222]
NMB (103082291): neuromedin-B [K05223]
GRP (103082816): gastrin-releasing peptide isoform X1 [K05224]
CCK (103077292): cholecystokinin [K05226]
EDN3 (103087432): endothelin-3 [K05227]
POMC (103077184): pro-opiomelanocortin [K05228]
PMCH (103073463): pro-MCH [K05229]
NPY (103073628): pro-neuropeptide Y [K05232]
PYY (103069182): peptide YY [K05233]
PPY (103083310): pancreatic prohormone [K05234]
NTS (103080186): neurotensin/neuromedin N [K05235]
SST (103087046): somatostatin [K05237]
CORT (103073052): LOW QUALITY PROTEIN: cortistatin [K05238]
TAC1 (103071635): protachykinin-1 isoform X1 [K05239]
TAC3 (103074652): tachykinin-3 [K05240]
TAC4 (103091414): LOW QUALITY PROTEIN: tachykinin-4 [K05241]
AVP (103076585): vasopressin-neurophysin 2-copeptin [K05242]
OXT (103076315): oxytocin-neurophysin 1 [K05243]
103077121: oxytocin-neurophysin 1-like [K05243]
GAL (103069968): galanin peptides [K05244]
HCRT (103081540): orexin [K05246]
UTS2 (103081763): urotensin-2 [K05248]
NMU (103086514): neuromedin-U [K05249]
103074712: follitropin subunit beta-like [K05250]
TSHB (103084958): thyrotropin subunit beta [K05251]
GNRH1 (103070213): gonadotropin releasing hormone 1 [K05252]
GNRH2P (103085292): gonadotropin releasing hormone 2 [K05252]
TRH (103071669): LOW QUALITY PROTEIN: pro-thyrotropin-releasing hormone-like [K05253]
GHRL (103081566): appetite-regulating hormone isoform X1 [K05254]
CRH (103080538): corticoliberin [K05256]
UCN3 (103068935): urocortin-3 [K05257]
UCN2 (103089291): urocortin-2 [K05257]
GIP (103078501): gastric inhibitory polypeptide [K05258]
GCG (103087772): glucagon isoform X1 [K05259]
GHRH (103072618): somatoliberin isoform X1 [K05260]
PTH (103072377): parathyroid hormone [K05261]
ADCYAP1 (103070477): pituitary adenylate cyclase-activating polypeptide isoform X1 [K05262]
SCT (103073164): secretin [K05263]
VIP (103091575): VIP peptides isoform X1 [K05264]
MLN (103074711): promotilin [K05265]
MLNR (103080531): LOW QUALITY PROTEIN: motilin receptor [K05266]
NPB (103077111): LOW QUALITY PROTEIN: neuropeptide B [K05267]
NPBWR1 (103081972): neuropeptides B\/W receptor type 1 [K05268]
PRLH (103073766): LOW QUALITY PROTEIN: prolactin-releasing peptide [K05269]
LEP (103081197): leptin isoform X1 [K05424]
GH1 (103077460): somatotropin [K05438]
PRL (103068298): prolactin-like isoform X1 [K05439]
THRA (103079896): thyroid hormone receptor alpha isoform X1 [K05547]
TSPO2 (103074228): translocator protein [K05770]
TSPO (103090656): translocator protein [K05770]
NR3C1 (103091524): glucocorticoid receptor [K05771]
THRB (103073082): thyroid hormone receptor beta isoform X1 [K08362]
KISS1R (103073689): kiSS-1 receptor [K08374]
NPFFR2 (103088288): LOW QUALITY PROTEIN: neuropeptide FF receptor 2 [K08375]
NPSR1 (103080164): LOW QUALITY PROTEIN: neuropeptide S receptor [K08376]
NPBWR2 (103078863): LOW QUALITY PROTEIN: neuropeptides B\/W receptor 2 [K08377]
QRFPR (103080245): LOW QUALITY PROTEIN: pyroglutamylated RFamide peptide receptor [K08378]
P2RY8 (103082861): P2Y purinoceptor 8 [K08386]
P2RY11 (103077281): P2Y purinoceptor 11 [K08387]
P2RY13 (103083802): P2Y purinoceptor 13 [K08388]
RXFP3 (103085089): LOW QUALITY PROTEIN: relaxin-3 receptor 1 [K08397]
103089676: relaxin-3 receptor 1-like [K08397]
RXFP4 (103084144): LOW QUALITY PROTEIN: relaxin\/insulin-like family peptide receptor 4 [K08398]
LHB (103086103): luteinizing hormone beta polypeptide [K08521]
CGA (103072990): glycoprotein hormones, alpha polypeptide [K08522]
AGT (103078157): angiotensinogen [K09821]
103069617: calcitonin receptor-stimulating peptide 1-like [K12332]
CALCB (103072530): calcitonin gene-related peptide 2 isoform X1 [K12332]
103076060: LOW QUALITY PROTEIN: calcitonin receptor-stimulating peptide 2-like [K12332]
103090842: calcitonin receptor-stimulating peptide 3-like [K12332]
ADM (103087726): ADM [K12333]
PDYN (103070672): proenkephalin-B [K15840]
EDN1 (103074734): endothelin-1 [K16366]
EDN2 (103077906): endothelin-2 [K16367]
PGRMC2 (103070870): membrane-associated progesterone receptor component [K17278]
PGRMC1 (103091600): membrane-associated progesterone receptor component [K17278]
PENK (103076845): proenkephalin-A [K18832]
103077353: prorelaxin-like [K21998]
INSL3 (103081243): insulin-like 3 [K21999]
RLN3 (103075889): LOW QUALITY PROTEIN: relaxin-3 [K22000]
KISS1 (103069354): metastasis-suppressor KiSS-1 [K23140]
UCN (103071179): urocortin [K23142]
PTH2 (103089807): tuberoinfundibular peptide of 39 residues [K23143]
SLURP1 (103080520): secreted Ly-6/uPAR-related protein 1 [K23681]
UTS2B (103084553): urotensin-2B [K24267]
ADM2 (103076443): ADM2 [K25343]
LYPD6 (103081533): Ly-6/uPAR domain-containing protein 6 [K25367]
LYPD6B (103080979): Ly-6/uPAR domain-containing protein 6B [K25368]
LYNX1 (103090246): Ly-6/neurotoxin-like protein 1 [K25369]
GPHA2 (103074348): glycoprotein hormone alpha-2 [K25483]
GPHB5 (103070216): glycoprotein hormone beta-5 [K25484]
NMS (103088339): neuromedin-S [K25690]
NPVF (103075776): pro-FMRFamide-related neuropeptide VF [K25692]
QRFP (103071648): LOW QUALITY PROTEIN: pyroglutamylated RFamide peptide [K25693]
SPX (103074656): spexin [K25694]
VGF (103091079): LOW QUALITY PROTEIN: VGF nerve growth factor inducible [K25695]
PNOC (103079985): LOW QUALITY PROTEIN: prepronociceptin [K25696]
PAQR9 (103081445): membrane progestin receptor epsilon [K26170]
OGFRL1 (103087467): opioid growth factor receptor-like protein 1-like [K27951]
OGFR (103087843): opioid growth factor receptor [K27951]
